One subsystem of Gut microbiome atlas model msp_0758, a genome-scale metabolic model of unclassified Lachnospiraceae (metagenomic species pangenome msp_0758): 14 reactions.
The model file names no subsystems; reactions are grouped by the subsystem or pathway that their identifiers have in BiGG, VMH, KEGG or MetaCyc, so a group may be only a fragment of its pathway.

reaction | equation | compartment | EC | gene rule | PMID
2-Hydroxybutane-1,2,4-tricarboxylate 2-oxoglutarate-lyase | H2O + Acetyl-CoA + 2-Oxoglutarate → CoA + H+ + Homocitrate | cytosol | 2.3.3.14, 4.1.3.21 | - | -
L-2-Aminoadipate:2-oxoglutarate aminotransferase | 2-Oxoglutarate + L-2-Aminoadipate ⇌ L-Glutamate + 2-Oxoadipate | cytosol | 2.6.1.39 | - | -
Acetyl-L,L-diaminopimelate aminotransferase | 2-Oxoglutarate + N-acetyl-LL-2,6-diaminopimelate ⇌ L-Glutamate + L-2-Acetamido-6-oxopimelate | cytosol | 2.6.1.- | - | -
N-Succinyl-L-2,6-diaminoheptanedioate:2-ocoglytarate | 2-Oxoglutarate + N-Succinyl-L-2,6-diaminopimelate ⇌ L-Glutamate + N-Succinyl-L-2-amino-6-oxopimelate | cytosol | 2.6.1.17 | - | -
Acetyl-CoA:L-2,3,4,5-tetrahydrodipicolinate N2-acetyltransferase | H2O + Acetyl-CoA + tetrahydrodipicolinate ⇌ CoA + L-2-Acetamido-6-oxopimelate | cytosol | 2.3.1.89 | - | -
N6-Acetyl-LL-2,6-diaminoheptanedioate amidohydrolase | H2O + N-acetyl-LL-2,6-diaminopimelate → Acetate + LL-2,6-Diaminopimelate | cytosol | 3.5.1.47 | - | -
LL-2,6-Diaminoheptanedioate 2-epimerase | LL-2,6-Diaminopimelate ⇌ meso-2,6-Diaminopimelate | cytosol | 5.1.1.7 | - | -
meso-2,6-Diaminoheptanedioate carboxy-lyase | H+ + meso-2,6-Diaminopimelate → CO2 + L-Lysine | cytosol | 4.1.1.20 | - | -
N6-(L-1,3-Dicarboxypropyl)-L-lysine:NAD+ oxidoreductase | NADH + 2-Oxoglutarate + L-Lysine + H+ → H2O + NAD + Saccharopine | cytosol | 1.5.1.7 | - | -
meso-2,6-diaminoheptanedioate:NADP+ oxidoreductase (deaminating) | H2O + NADP + meso-2,6-Diaminopimelate ⇌ NADPH + NH3 + H+ + L-2-Amino-6-oxopimelate | cytosol | 1.4.1.16 | - | -
UDP-N-acetylmuramoyl-L-alanyl-D-glutamate:meso-2,6- | ATP + meso-2,6-Diaminopimelate + UDP-N-acetylmuramoyl-L-alanyl-D-glutamate → ADP + Phosphate + H+ + UDP-N-acetylmuramoyl-L-alanyl-D-gamma-glutamyl-meso-2-6-diaminopimelate | cytosol | 6.3.2.13 | - | -
UDP-N-acetylmuramoyl-L-alanyl-D-glutamyl-meso-2,6- | ATP + Ala-Ala + UDP-N-acetylmuramoyl-L-alanyl-D-gamma-glutamyl-meso-2-6-diaminopimelate → ADP + Phosphate + H+ + UDP-N-acetylmuramoyl-L-alanyl-D-glutamyl-6-carboxy-L-lysyl-D-alanyl- D-alanine | cytosol | 6.3.2.10, 6.3.2.15 | - | -
LL-2,6-diaminoheptanedioate:2-oxoglutarate aminotransferase | 2-Oxoglutarate + LL-2,6-Diaminopimelate → H2O + L-Glutamate + H+ + tetrahydrodipicolinate | cytosol | 2.6.1.83 | - | -
2,3,4,5-Tetrahydrodipicolinate:NADP+ oxidoreductase | NADP + tetrahydrodipicolinate ⇌ NADPH + H+ + Dihydrodipicolinate | cytosol | 1.3.1.26 | - | -

Subsystem: Lysine biosynthesis